Fatty acid beta-oxidation in Actinobacillus porcitonsillarum

Class: Lipid metabolism. Proteins placed by automatic annotation (unreviewed entries).

Member: 3-hydroxyacyl-CoA dehydrogenase (EC 1.1.1.35). Genes: DDU33_09840 (A0A2U8FL94)
  a (3S)-3-hydroxyacyl-CoA + NAD(+) = a 3-oxoacyl-CoA + NADH + H(+) [RHEA:22432]
